phaeogem Hapterophycus canaliculatus MALE: naringenin biosynthesis (engineered)
Organism: Hapterophycus canaliculatus
3 reactions and 12 genes.

1. 4-Coumarate:CoA ligase (AMP-forming) (4-COUMARATE--COA-LIGASE-RXN)
   4-coumarate + CoA + ATP -> (E)-4-coumaroyl-CoA + AMP + diphosphate  (cytosol)
   Genes: H_canaliculatus_M_contigs5158_1_1

2. rxn01178 (NARINGENIN-CHALCONE-SYNTHASE-RXN)
   3 H+ + 3 malonyl-CoA + (E)-4-coumaroyl-CoA -> naringenin chalcone + 3 CO2 + 4 CoA  (cytosol)
   Genes: (H_canaliculatus_M_contigs67153_1_1) or (H_canaliculatus_M_contigs59654_1_1 and H_canaliculatus_M_contigs3482_2_3 and H_canaliculatus_M_contigs77720_1_1) or (H_canaliculatus_M_contigs3482_2_3 and H_canaliculatus_M_contigs67153_1_1 and H_canaliculatus_M_contigs77720_1_1 and H_canaliculatus_M_contigs56651_1_1 and H_canaliculatus_M_contigs59654_1_1) or (H_canaliculatus_M_contigs56651_1_1 and H_canaliculatus_M_contigs77720_1_1 and H_canaliculatus_M_contigs3482_2_3 and H_canaliculatus_M_contigs59654_1_1) or (H_canaliculatus_M_contigs3482_2_3) or (H_canaliculatus_M_contigs56651_1_1)

3. Naringenin chalcone isomerase (APIGNAR-RXN)
   naringenin chalcone -> (2S)-naringenin  (cytosol)
   Genes: (H_canaliculatus_M_contigs33341_1_1) or (H_canaliculatus_M_contigs29266_1_1) or (H_canaliculatus_M_contigs33341_1_1 and H_canaliculatus_M_contigs54012_1_1 and H_canaliculatus_M_contigs29266_1_1 and H_canaliculatus_M_contigs46327_1_1) or (H_canaliculatus_M_contigs33341_1_1 and H_canaliculatus_M_contigs54012_1_1) or (H_canaliculatus_M_contigs46327_1_1) or (H_canaliculatus_M_contigs27150_1_1) or (H_canaliculatus_M_contigs8770_1_1)

Genes: H_canaliculatus_M_contigs5158_1_1, H_canaliculatus_M_contigs33341_1_1, H_canaliculatus_M_contigs29266_1_1, H_canaliculatus_M_contigs54012_1_1, H_canaliculatus_M_contigs46327_1_1, H_canaliculatus_M_contigs27150_1_1, H_canaliculatus_M_contigs8770_1_1, H_canaliculatus_M_contigs67153_1_1, H_canaliculatus_M_contigs59654_1_1, H_canaliculatus_M_contigs3482_2_3, H_canaliculatus_M_contigs77720_1_1, H_canaliculatus_M_contigs56651_1_1